MapMan bin: Enzyme classification > EC_5 isomerases > EC_5.4 intramolecular transferase
Species: Cucumis sativus L.
Database: MapMan bin assignment (PLAZA 5.0)
Identifier: 50.5.4
Parent bin: Enzyme classification > EC_5 isomerases

Genes assigned to this bin (2):
- CsaV3_4G003700
- CsaV3_4G013550
